Cellular respiration > oxidative phosphorylation > NADH dehydrogenase complex > module Q (electron output) > component NQO6/PSST
Lolium perenne, MapMan bin assignment (PLAZA 5.0)

Identifier: 2.4.1.2.3
Parent bin: Cellular respiration > oxidative phosphorylation > NADH dehydrogenase complex > module Q (electron output)

Genes assigned to this bin (1):
- V3.Lp_scaffold_279G52
